Pathway: beta-Lactam resistance - Gilliamella apicola
KEGG pathway gap01501
Organism: Gilliamella apicola (Prokaryotes > Bacteria > other Gammaproteobacteria > Gilliamella)
Projected from a reference pathway through KEGG orthologs, so not all of it need apply to this organism.
Class: Human Diseases > Drug resistance: antimicrobial

## Interactions and regulation (reference wiring, genes placed by orthology)
- Key: -> activation, -| inhibition, => induced expression, =| repressed expression, --- binding, -+- dissociation, ..> indirect effect, -/- lost interaction, ... state change.
- Colistin (INN)/Polymyxin B (INN) -> GAPWK_0245 [parS] (indirect effect)
- beta-Lactam antibiotics -| GAPWK_0705 [mrcA]; GAPWK_2803 [mrdA]; GAPWK_0490 [ftsI]; the complex of GAPWK_1910 [acrB] + GAPWK_1911 [acrA] + GAPWK_2099 [tolC]
- beta-Lactam antibiotics -> GAPWK_0689 [ampG] (indirect effect)
- GAPWK_0689 [ampG] -> GAPWK_0760 [nagZ] (indirect effect)

## Genes
- GAPWK_0689: AmpG permease [K08218]
- GAPWK_0760: Beta N-acetyl-glucosaminidase [K01207; EC 3.2.1.52]
- GAPWK_0245: Sensory histidine kinase in two-component regulatory system with RstA [K18072; EC 2.7.13.3]
- GAPWK_1911: RND efflux system, membrane fusion protein CmeA [K03585]
- GAPWK_1910: RND efflux system, inner membrane transporter CmeB [K18138]
- GAPWK_2099: Type I secretion outer membrane protein, TolC precursor [K12340]
- GAPWK_0705: Multimodular transpeptidase-transglycosylase [K05366; EC 2.4.99.28, 3.4.16.4]
- GAPWK_2803: Penicillin-binding protein 2 (PBP-2) [K05515; EC 3.4.16.4]
- GAPWK_0490: Cell division protein FtsI [Peptidoglycan synthetase] [K03587; EC 3.4.16.4]
